Organism: Massilia aurea. Proteins placed by automatic annotation (unreviewed entries).

Sub-pathway: L-glutamate and succinate from L-arginine
Step 2 of 5: N-succinylarginine dihydrolase (EC 3.5.3.23). Genes: astB (NM04_01450, A0A422QR58), astB (HD842_003483, A0A7W9X2K3)
  N(2)-succinyl-L-arginine + 2 H2O + 2 H(+) = N(2)-succinyl-L-ornithine + 2 NH4(+) + CO2 [RHEA:19533]
Step 4 of 5: succinylglutamate-semialdehyde dehydrogenase (EC 1.2.1.71). Genes: astD (NM04_01445, A0A422QR63), astD (HD842_003482, A0A7W9X2I8)
  N-succinyl-L-glutamate 5-semialdehyde + NAD(+) + H2O = N-succinyl-L-glutamate + NADH + 2 H(+) [RHEA:10812]
Step 5 of 5: succinylglutamate desuccinylase (EC 3.5.1.96). Genes: astE (NM04_01460, A0A422QRN2), astE (HD842_003485, A0A7W9X2Q1)
  N-succinyl-L-glutamate + H2O = L-glutamate + succinate [RHEA:15169]

Pathway: L-arginine degradation via AST pathway (amino-acid degradation) in Massilia aurea.
